Peptidoglycan biosynthesis in Methylosinus sporium

Class: Cell wall biogenesis. Proteins placed by automatic annotation (unreviewed entries).

Member: D-alanine--D-alanine ligase (EC 6.3.2.4). Genes: ddl (C5689_11960, A0A2U1SPR2)
  2 D-alanine + ATP = D-alanyl-D-alanine + ADP + phosphate + H(+) [RHEA:11224]
Member: UDP-N-acetylmuramate dehydrogenase (EC 1.3.1.98). Genes: murB (C5689_11940, A0A2U1SPP0)
  UDP-N-acetyl-alpha-D-muramate + NADP(+) = UDP-N-acetyl-3-O-(1-carboxyvinyl)-alpha-D-glucosamine + NADPH + H(+) [RHEA:12248]
Member: glutamate racemase (EC 5.1.1.3). Genes: murI (C5689_17855, A0A2U1SLK3)
  L-glutamate = D-glutamate [RHEA:12813]
Member: UDP-N-acetylmuramoyl-L-alanine--D-glutamate ligase (EC 6.3.2.9). Genes: murD (C5689_13370, A0A2U1SP78)
  UDP-N-acetyl-alpha-D-muramoyl-L-alanine + D-glutamate + ATP = UDP-N-acetyl-alpha-D-muramoyl-L-alanyl-D-glutamate + ADP + phosphate + H(+) [RHEA:16429]
Member: UDP-N-acetylmuramate--L-alanine ligase (EC 6.3.2.8). Genes: murC (C5689_13385, A0A2U1SP93)
  UDP-N-acetyl-alpha-D-muramate + L-alanine + ATP = UDP-N-acetyl-alpha-D-muramoyl-L-alanine + ADP + phosphate + H(+) [RHEA:23372]
Member: UDP-N-acetylmuramoyl-L-alanyl-D-glutamate--2,6-diaminopimelate ligase (EC 6.3.2.13). Genes: murE (C5689_13355, A0A2U1SP68)
  UDP-N-acetyl-alpha-D-muramoyl-L-alanyl-D-glutamate + meso-2,6-diaminopimelate + ATP = UDP-N-acetyl-alpha-D-muramoyl-L-alanyl-gamma-D-glutamyl-meso-2,6-diaminopimelate + ADP + phosphate + H(+) [RHEA:23676]
Member: peptidoglycan glycosyltransferase (EC 2.4.99.28). Genes: C5689_11775 (A0A2U1SPY5), C5689_08650 (A0A2U1SRZ4), C5689_05615 (A0A2U1STR5), C5689_04455 (A0A2U1STX5)
  [GlcNAc-(1->4)-Mur2Ac(oyl-L-Ala-gamma-D-Glu-L-Lys-D-Ala-D-Ala)](n)-di-trans,octa-cis-undecaprenyl diphosphate + beta-D-GlcNAc-(1->4)-Mur2Ac(oyl-L-Ala-gamma-D-Glu-L-Lys-D-Ala-D-Ala)-di-trans,octa-cis-undecaprenyl diphosphate = [GlcNAc-(1->4)-Mur2Ac(oyl-L-Ala-gamma-D-Glu-L-Lys-D-Ala-D-Ala)](n+1)-di-trans,octa-cis-undecaprenyl diphosphate + di-trans,octa-cis-undecaprenyl diphosphate + H(+) [RHEA:23708]
Member: UDP-N-acetylmuramoyl-tripeptide--D-alanyl-D-alanine ligase (EC 6.3.2.10). Genes: murF (C5689_13360, A0A2U1SP72)
  D-alanyl-D-alanine + UDP-N-acetyl-alpha-D-muramoyl-L-alanyl-gamma-D-glutamyl-meso-2,6-diaminopimelate + ATP = UDP-N-acetyl-alpha-D-muramoyl-L-alanyl-gamma-D-glutamyl-meso-2,6-diaminopimeloyl-D-alanyl-D-alanine + ADP + phosphate + H(+) [RHEA:28374]
Member: phospho-N-acetylmuramoyl-pentapeptide-transferase (EC 2.7.8.13). Genes: mraY (C5689_13365, A0A2U1SP69)
  UDP-N-acetyl-alpha-D-muramoyl-L-alanyl-gamma-D-glutamyl-meso-2,6-diaminopimeloyl-D-alanyl-D-alanine + di-trans,octa-cis-undecaprenyl phosphate = di-trans,octa-cis-undecaprenyl diphospho-N-acetyl-alpha-D-muramoyl-L-alanyl-D-glutamyl-meso-2,6-diaminopimeloyl-D-alanyl-D-alanine + UMP [RHEA:28386]
Member: undecaprenyldiphospho-muramoylpentapeptide beta-N-acetylglucosaminyltransferase (EC 2.4.1.227). Genes: murG (C5689_13380, A0A2U1SP65)
  di-trans,octa-cis-undecaprenyl diphospho-N-acetyl-alpha-D-muramoyl-L-alanyl-D-glutamyl-meso-2,6-diaminopimeloyl-D-alanyl-D-alanine + UDP-N-acetyl-alpha-D-glucosamine = di-trans,octa-cis-undecaprenyl diphospho-[N-acetyl-alpha-D-glucosaminyl-(1->4)]-N-acetyl-alpha-D-muramoyl-L-alanyl-D-glutamyl-meso-2,6-diaminopimeloyl-D-alanyl-D-alanine + UDP + H(+) [RHEA:31227]
Other members. Genes: C5689_17795 (A0A2U1SLP4), C5689_17620 (A0A2U1SLR2), C5689_13465 (A0A2U1SP34), mviN (C5689_13210, A0A2U1SP35), C5689_09720 (A0A2U1SQY1), C5689_09865 (A0A2U1SR09), C5689_09115 (A0A2U1SRN2), C5689_07640 (A0A2U1SSK0), C5689_06570 (A0A2U1SSZ7), C5689_06650 (A0A2U1ST62), C5689_05220 (A0A2U1STA1), C5689_05265 (A0A2U1STE3), C5689_05840 (A0A2U1STN2), C5689_00960 (A0A2U1SVR3), C5689_01245 (A0A2U1SVX5), C5689_00705 (A0A2U1SWF5)
